Citrate cycle (TCA cycle) - Yersinia rochesterensis
KEGG pathway ykr00020
Organism: Yersinia rochesterensis (Prokaryotes > Bacteria > Enterobacteria > Yersinia)
Derived from the reference map by orthology, which does not show that the pathway is active here.
Class: Metabolism > Carbohydrate metabolism

The citrate cycle (TCA cycle, Krebs cycle) is an important aerobic pathway for the final steps of the oxidation of carbohydrates and fatty acids. The cycle starts with acetyl-CoA, the activated form of acetate, derived from glycolysis and pyruvate oxidation for carbohydrates and from beta oxidation of fatty acids. The two-carbon acetyl group in acetyl-CoA is transferred to the four-carbon compound of oxaloacetate to form the six-carbon compound of citrate. In a series of reactions two carbons in citrate are oxidized to CO2 and the reaction pathway supplies NADH for use in the oxidative phosphorylation and other metabolic processes. The pathway also supplies important precursor metabolites including 2-oxoglutarate. At the end of the cycle the remaining four-carbon part is transformed back to oxaloacetate. According to the genome sequence data, many organisms seem to lack genes for the full cycle, but contain genes for specific segments.

Citrate cycle (TCA cycle, Krebs cycle) (module M00009, complete in this genome):
(1) Acetyl-CoA + Oxaloacetate <=> Citrate. Citrate + CoA <=> Acetyl-CoA + H2O + Oxaloacetate (R00351, EC 2.3.3.1). Catalysed by citrate synthase: gltA (CH54_1152).
(2) Citrate <=> Isocitrate. Citrate <=> cis-Aconitate + H2O (R01325, EC 4.2.1.3). Catalysed by aconitate hydratase: acnA (CH54_493); aconitate hydratase 2 / 2-methylisocitrate dehydratase: acnB (CH54_1750). Then: Isocitrate <=> cis-Aconitate + H2O (R01900, EC 4.2.1.3). Catalysed by aconitate hydratase: acnA; aconitate hydratase 2 / 2-methylisocitrate dehydratase: acnB. Alternatively: Citrate <=> Isocitrate (R01324, EC 4.2.1.3). Catalysed by aconitate hydratase: acnA; aconitate hydratase 2 / 2-methylisocitrate dehydratase: acnB.
(3) Isocitrate => 2-Oxoglutarate. Isocitrate + NADP+ <=> Oxalosuccinate + NADPH + H+ (R01899, EC 1.1.1.42). Catalysed by isocitrate dehydrogenase: icd (CH54_119). Then: Oxalosuccinate <=> 2-Oxoglutarate + CO2 (R00268, EC 1.1.1.42). Catalysed by isocitrate dehydrogenase: icd. Alternatively: Isocitrate + NADP+ <=> 2-Oxoglutarate + CO2 + NADPH + H+ (R00267, EC 1.1.1.42). Catalysed by isocitrate dehydrogenase: icd.
(4) 2-Oxoglutarate + Enzyme N6-(lipoyl)lysine => [Dihydrolipoyllysine-residue succinyltransferase] S-succinyldihydrolipoyllysine. 2-Oxoglutarate + Thiamin diphosphate <=> 3-Carboxy-1-hydroxypropyl-ThPP + CO2 (R00621, EC 1.2.4.2). Catalysed by 2-oxoglutarate dehydrogenase E1 component: sucA (CH54_1147). Then: 3-Carboxy-1-hydroxypropyl-ThPP + Enzyme N6-(lipoyl)lysine <=> [Dihydrolipoyllysine-residue succinyltransferase] S-succinyldihydrolipoyllysine + Thiamin diphosphate (R03316, EC 1.2.4.2). Catalysed by 2-oxoglutarate dehydrogenase E1 component: sucA. Alternatively: 2-Oxoglutarate + Enzyme N6-(lipoyl)lysine <=> [Dihydrolipoyllysine-residue succinyltransferase] S-succinyldihydrolipoyllysine + CO2 (R01700, EC 1.2.4.2). Catalysed by 2-oxoglutarate dehydrogenase E1 component: sucA.
(5) [Dihydrolipoyllysine-residue succinyltransferase] S-succinyldihydrolipoyllysine <=> Succinyl-CoA + Enzyme N6-(dihydrolipoyl)lysine. Succinyl-CoA + Enzyme N6-(dihydrolipoyl)lysine <=> CoA + [Dihydrolipoyllysine-residue succinyltransferase] S-succinyldihydrolipoyllysine (R02570, EC 2.3.1.61). Catalysed by 2-oxoglutarate dehydrogenase E2 component (dihydrolipoamide succinyltransferase): sucB (CH54_1146).
(6) Enzyme N6-(dihydrolipoyl)lysine <=> Enzyme N6-(lipoyl)lysine. Enzyme N6-(dihydrolipoyl)lysine + NAD+ <=> Enzyme N6-(lipoyl)lysine + NADH + H+ (R07618, EC 1.8.1.4). Catalysed by dihydrolipoyl dehydrogenase: CH54_2708, lpdA (CH54_1754).
(7) Succinyl-CoA <=> Succinate. ATP + Succinate + CoA <=> ADP + Orthophosphate + Succinyl-CoA (R00405, EC 6.2.1.5). Catalysed by succinyl-CoA synthetase alpha subunit: sucD (CH54_1144); succinyl-CoA synthetase beta subunit: sucC (CH54_1145).
(8) Succinate <=> Fumarate. Quinone + Succinate <=> Hydroquinone + Fumarate (R02164, EC 1.3.5.1). Catalysed by succinate dehydrogenase flavoprotein subunit: sdhA (CH54_1149); succinate dehydrogenase iron-sulfur subunit: CH54_1148; succinate dehydrogenase cytochrome b subunit: sdhC (CH54_1151); succinate dehydrogenase membrane anchor subunit: sdhD (CH54_1150); succinate dehydrogenase flavoprotein subunit: frdA (CH54_2053); succinate dehydrogenase iron-sulfur subunit: CH54_2054; succinate dehydrogenase subunit C: CH54_2055; succinate dehydrogenase subunit D: CH54_2056.
(9) Fumarate <=> (S)-Malate. (S)-Malate <=> Fumarate + H2O (R01082, EC 4.2.1.2). Catalysed by fumarate hydratase, class I: CH54_1636; fumarate hydratase, class II: fumC (CH54_440).
(10) (S)-Malate <=> Oxaloacetate. (S)-Malate + NAD+ <=> Oxaloacetate + NADH + H+ (R00342, EC 1.1.1.37). Catalysed by malate dehydrogenase: mdh (CH54_2000).

Pyruvate oxidation, pyruvate => acetyl-CoA (module M00307, complete in this genome):
(1) Pyruvate + Thiamin diphosphate => 2-(alpha-Hydroxyethyl)thiamine diphosphate. Pyruvate + Thiamin diphosphate <=> 2-(alpha-Hydroxyethyl)thiamine diphosphate + CO2 (R00014, EC 1.2.4.1). Catalysed by pyruvate dehydrogenase E1 component: aceE (CH54_1756).
(2) 2-(alpha-Hydroxyethyl)thiamine diphosphate + Enzyme N6-(lipoyl)lysine <=> [Dihydrolipoyllysine-residue acetyltransferase] S-acetyldihydrolipoyllysine + Thiamin diphosphate (R03270, EC 1.2.4.1). Catalysed by pyruvate dehydrogenase E1 component: aceE.
(3) [Dihydrolipoyllysine-residue acetyltransferase] S-acetyldihydrolipoyllysine <=> Acetyl-CoA + Enzyme N6-(dihydrolipoyl)lysine. Acetyl-CoA + Enzyme N6-(dihydrolipoyl)lysine <=> CoA + [Dihydrolipoyllysine-residue acetyltransferase] S-acetyldihydrolipoyllysine (R02569, EC 2.3.1.12). Catalysed by pyruvate dehydrogenase E2 component (dihydrolipoyllysine-residue acetyltransferase): aceF (CH54_1755).
  Alternative to steps 1-3: Pyruvate => Acetyl-CoA. Pyruvate + CoA + NAD+ <=> Acetyl-CoA + CO2 + NADH + H+ (R00209, EC 1.2.1.104). Catalysed by pyruvate dehydrogenase E1 component: aceE; dihydrolipoyl dehydrogenase: CH54_2708, lpdA; pyruvate dehydrogenase E2 component (dihydrolipoyllysine-residue acetyltransferase): aceF. Alternatively: 2 Reduced ferredoxin + Acetyl-CoA + CO2 + 2 H+ <=> 2 Oxidized ferredoxin + Pyruvate + CoA (R01196, EC 1.2.7.1). Catalysed by pyruvate-ferredoxin/flavodoxin oxidoreductase: nifJ (CH54_356). Alternatively: Pyruvate + CoA + Oxidized flavodoxin <=> Acetyl-CoA + CO2 + Reduced flavodoxin (R10866, EC 1.2.8.1). Catalysed by pyruvate-ferredoxin/flavodoxin oxidoreductase: nifJ.
(4) Enzyme N6-(dihydrolipoyl)lysine <=> Enzyme N6-(lipoyl)lysine. Reaction R07618 (CH54_2708, lpdA), as in step 6 of module M00009.

Further reactions:
  Oxaloacetate => Phosphoenolpyruvate. ATP + Oxaloacetate <=> ADP + Phosphoenolpyruvate + CO2 (R00341, EC 4.1.1.49). Catalysed by phosphoenolpyruvate carboxykinase (ATP): pckA (CH54_2318).

Modules complete in this genome:
  Citrate cycle, first carbon oxidation, oxaloacetate => 2-oxoglutarate (M00010)
  Citrate cycle, second carbon oxidation, 2-oxoglutarate => oxaloacetate (M00011)
  Gluconeogenesis, oxaloacetate => fructose-6P (M00003)
  Citrate cycle (TCA cycle, Krebs cycle) (M00009)
  Pyruvate oxidation, pyruvate => acetyl-CoA (M00307)
